Transferases: transferring sulfur-containing groups (EC 2.8) in the metabolic network seed_Seed272620_3 of Klebsiella pneumoniae subsp. pneumoniae (strain ATCC 700721 / MGH 78578)

- Biotin synthase (rxn08180): (4R,5S)-dethiobiotin + sulfur + S-adenosyl-L-methionine => 5'-deoxyadenosine + biotin + H(+) + L-methionine [cytoplasm]. Genes: peg.813. EC 2.8.1.6
- thiosulfate:cyanide sulfurtranserase (rxn01416): thiosulfate + hydrogen cyanide <=> thiocyanate + 2 H(+) + sulfite [cytoplasm]. Genes: peg.3834. EC 2.8.1.1
- succinyl-CoA:acetoacetate CoA-transferase (rxn00290): acetoacetyl-CoA + succinate <=> succinyl-CoA + acetoacetate [cytoplasm]. Genes: peg.2068. EC 2.8.3.5
- Succinyl-CoA:3-oxoadipate CoA-transferase (rxn02143): succinyl-CoA + 3-oxoadipate <=> 3-oxoadipyl-CoA + succinate [cytoplasm]. Genes: peg.1545 and peg.1546. EC 2.8.3.6
